Pathway: Porphyrin metabolism - Conexivisphaera calida
KEGG pathway ccai00860
Organism: Conexivisphaera calida (Prokaryotes > Archaea > Nitrososphaerota > Conexivisphaera)
Derived from the reference map by orthology, which does not show that the pathway is active here.
Class: Metabolism > Metabolism of cofactors and vitamins

## Siroheme biosynthesis, glutamyl-tRNA => siroheme (module M00846, partly present)
Step 1: L-Glutamyl-tRNA(Glu) => (S)-4-Amino-5-oxopentanoate. L-Glutamyl-tRNA(Glu) + NADPH + H+ <=> (S)-4-Amino-5-oxopentanoate + tRNA(Glu) + NADP+ (R04109, EC 1.2.1.70). Catalysed by glutamyl-tRNA reductase: NAS2_0732.
Step 2: (S)-4-Amino-5-oxopentanoate => 5-Aminolevulinate. 5-Aminolevulinate <=> (S)-4-Amino-5-oxopentanoate (R02272, EC 5.4.3.8). Catalysed by glutamate-1-semialdehyde 2,1-aminomutase: NAS2_0055.
Step 3: 5-Aminolevulinate => Porphobilinogen. 2 5-Aminolevulinate <=> Porphobilinogen + 2 H2O (R00036, EC 4.2.1.24). Catalysed by porphobilinogen synthase: NAS2_0056.
Step 4: Porphobilinogen => Hydroxymethylbilane. 4 Porphobilinogen + H2O <=> Hydroxymethylbilane + 4 Ammonia (R00084, EC 2.5.1.61). Catalysed by hydroxymethylbilane synthase: NAS2_0059.
Step 5: Hydroxymethylbilane => Uroporphyrinogen III. Reaction R03165. No gene is listed for this step.
Step 6: Uroporphyrinogen III => Precorrin 2. 2 S-Adenosyl-L-methionine + Uroporphyrinogen III <=> 2 S-Adenosyl-L-homocysteine + Precorrin 2 (R03194, EC 2.1.1.107). Catalysed by uroporphyrin-III C-methyltransferase: NAS2_0054.
Step 7: Precorrin 2 => Sirohydrochlorin. Precorrin 2 + NAD+ <=> Sirohydrochlorin + NADH + H+ (R03947, EC 1.3.1.76). Catalysed by precorrin-2 dehydrogenase: NAS2_0061.
Step 8: Sirohydrochlorin => Siroheme. Reaction R02864. No gene is listed for this step.

## Heme biosynthesis, archaea, siroheme => heme (module M00847, partly present)
Step 1: Siroheme => 12,18-Didecarboxysiroheme. Reaction R12000. No gene is listed for this step.
Step 2: 12,18-Didecarboxysiroheme <=> Fe-coproporphyrin III (R12001). Catalysed by Fe-coproporphyrin III synthase: NAS2_0057.
Step 3: Fe-coproporphyrin III => Heme. Fe-coproporphyrin III + 2 S-Adenosyl-L-methionine <=> Heme + 2 CO2 + 2 5'-Deoxyadenosine + 2 L-Methionine (R12002, EC 1.3.98.6). Catalysed by AdoMet-dependent heme synthase: NAS2_0062.

## Further reactions
  Cobalt-precorrin 7 => Cobalt-precorrin 8. Cobalt-precorrin 7 + S-Adenosyl-L-methionine <=> Cobalt-precorrin 8 + S-Adenosyl-L-homocysteine (R07775, EC 2.1.1.289). Catalysed by cobalt-precorrin-7 (C5)-methyltransferase: NAS2_0995, NAS2_0996.
  L-Glutamate => L-Glutamyl-tRNA(Glu). tRNA(Glu) + L-Glutamate + ATP <=> L-Glutamyl-tRNA(Glu) + Diphosphate + AMP (R05578, EC 6.1.1.17). Catalysed by glutamyl-tRNA synthetase: NAS2_0358.
  Cob(II)yrinate a,c diamide => Adenosyl cobyrinate a,c diamide. 2 ATP + 2 Cob(II)yrinate a,c diamide + [Reduced NADPH---hemoprotein reductase] <=> 2 Triphosphate + 2 Adenosyl cobyrinate a,c diamide + [Oxidized NADPH---hemoprotein reductase] (R12184, EC 2.5.1.17). Catalysed by cob(I)alamin adenosyltransferase: NAS2_0511.
  Adenosyl cobyrinate hexaamide => Adenosyl cobinamide. ATP + Adenosyl cobyrinate hexaamide + (R)-1-Aminopropan-2-ol <=> ADP + Orthophosphate + Adenosyl cobinamide (R07302, EC 6.3.1.10). Catalysed by adenosylcobinamide-phosphate synthase: NAS2_1189.
  Adenosyl cobyrinate hexaamide => Adenosyl cobinamide phosphate. Adenosyl cobyrinate hexaamide + D-1-Aminopropan-2-ol O-phosphate + ATP <=> Adenosyl cobinamide phosphate + ADP + Orthophosphate (R06529, EC 6.3.1.10). Catalysed by adenosylcobinamide-phosphate synthase: NAS2_1189.
  Adenosyl cobinamide phosphate => Adenosine-GDP-cobinamide. Adenosyl cobinamide phosphate + GTP <=> Adenosine-GDP-cobinamide + Diphosphate (R05222, EC 2.7.7.62). Catalysed by adenosylcobinamide-phosphate guanylyltransferase: NAS2_1186.
  Adenosine-GDP-cobinamide + alpha-Ribazole => Cobamide coenzyme. Cobamide coenzyme + GMP <=> Adenosine-GDP-cobinamide + alpha-Ribazole (R05223, EC 2.7.8.26). Catalysed by adenosylcobinamide-GDP ribazoletransferase: NAS2_1188.
  Cob(I)yrinate a,c diamide => Adenosyl cobyrinate a,c diamide. Cob(I)yrinate a,c diamide + ATP <=> Adenosyl cobyrinate a,c diamide + Triphosphate (R05220, EC 2.5.1.17). Catalysed by cob(I)alamin adenosyltransferase: NAS2_0511.
  Heme => Heme O. Heme + H2O + trans,trans-Farnesyl diphosphate <=> Heme O + Diphosphate (R07411, EC 2.5.1.141). Catalysed by heme o synthase: NAS2_1247.
  Cob(I)alamin => Cobamide coenzyme. ATP + Cob(I)alamin <=> Triphosphate + Cobamide coenzyme (R01492, EC 2.5.1.17). Catalysed by cob(I)alamin adenosyltransferase: NAS2_0511.
  L-Threonine O-3-phosphate => D-1-Aminopropan-2-ol O-phosphate. L-Threonine O-3-phosphate <=> D-1-Aminopropan-2-ol O-phosphate + CO2 (R06530, EC 4.1.1.81). Catalysed by threonine-phosphate decarboxylase: NAS2_1187.
  Cobinamide => Adenosyl cobinamide. ATP + Cobinamide <=> Triphosphate + Adenosyl cobinamide (R07268, EC 2.5.1.17). Catalysed by cob(I)alamin adenosyltransferase: NAS2_0511.
